EMBL GEMs Gordonia kroppenstedtii DSM 45133 NP8 5: Transport, extracellular
Organism: Gordonia kroppenstedtii DSM 45133 NP8 5
29 reactions and 15 genes.
The model file names no subsystems; reactions are grouped by the subsystem or pathway that their identifiers have in BiGG, VMH, KEGG or MetaCyc, so a group may be only a fragment of its pathway.

- 4-Aminobutanoate [extracellular space] + H+ [extracellular space] ⇌ 4-Aminobutanoate [cytosol] + H+ [cytosol]. 4 aminobutyrate reversible transport in via proton symport, no gene assigned.
- Acetaldehyde [extracellular space] ⇌ Acetaldehyde [cytosol]. Acetaldehyde reversible transport, spontaneous (no gene).
- L-Arginine [extracellular space] + H+ [extracellular space] → L-Arginine [cytosol] + H+ [cytosol]. L arganine reversible transport via proton symport, encoded by WP_018180997.1.
- L-Arginine [extracellular space] ⇌ L-Arginine [cytosol]. ARGtiDF, encoded by WP_018178556.1.
- Butyrate (n-C4:0) [extracellular space] + H+ [extracellular space] ⇌ Butyrate (n-C4:0) [cytosol] + H+ [cytosol]. Butyrate transport via proton symport, reversible, no gene assigned.
- Benzoate [extracellular space] ⇌ Benzoate [cytosol]. Benzoate transport (diffusion), spontaneous (no gene).
- Succinate [cytosol] + Citrate [extracellular space] → Citrate [cytosol] + Succinate [extracellular space]. Citrate transport via succinate antiport, no gene assigned.
- CO2 [extracellular space] ⇌ CO2 [cytosol]. CO2 transporter via diffusion, spontaneous (no gene).
- Cytidine [extracellular space] + Sodium [extracellular space] → Cytidine [cytosol] + Sodium [cytosol]. Cytidine transport in via sodium symport, no gene assigned.
- D-Glyceraldehyde [extracellular space] ⇌ D-Glyceraldehyde [cytosol]. Glyceraldehyde facilitated diffusion, no gene assigned.
- Guanine [extracellular space] + H+ [extracellular space] → Guanine [cytosol] + H+ [cytosol]. Guanine reversible transport via proton symport, encoded by WP_018177422.1.
- H2O [extracellular space] ⇌ H2O [cytosol]. H2O transport via diffusion, encoded by WP_018178822.1 (can also be spontaneous).
- Hydrogen sulfide [extracellular space] ⇌ Hydrogen sulfide [cytosol]. H2St, spontaneous (no gene).
- H+ [extracellular space] + Hypoxanthine [extracellular space] → H+ [cytosol] + Hypoxanthine [cytosol]. Hypoxanthine reversible transport via proton symport, encoded by WP_018177422.1.
- H+ [extracellular space] + Potassium [extracellular space] → H+ [cytosol] + Potassium [cytosol]. Potassium reversible transport  via proton symport, encoded by WP_018178403.1.
- L-Lysine [extracellular space] ⇌ L-Lysine [cytosol]. LYStiDF, encoded by WP_018178556.1.
- 2 Phosphate [cytosol] + D-Mannose 6-phosphate [extracellular space] → D-Mannose 6-phosphate [cytosol] + 2 Phosphate [extracellular space]. Mannose-6-phosphate transport via phosphate antiport, no gene assigned.
- Sodium [cytosol] + H+ [extracellular space] → H+ [cytosol] + Sodium [extracellular space]. Sodium proton antiporter  HNA is 11, encoded by WP_018177661.1 or WP_018177662.1 or WP_018177663.1 or WP_018177666.1 or WP_018177910.1 or WP_018178880.1.
- Ammonium [extracellular space] ⇌ Ammonium [cytosol]. Ammonia reversible transport, encoded by WP_026303637.1 (can also be spontaneous).
- H+ [extracellular space] + NMN [extracellular space] → H+ [cytosol] + NMN [cytosol]. Nmntp, no gene assigned.
- Nitric oxide [extracellular space] ⇌ Nitric oxide [cytosol]. NO transport (diffusion), no gene assigned.
- O2 [extracellular space] ⇌ O2 [cytosol]. O2 transport  diffusion, spontaneous (no gene).
- H+ [extracellular space] + Phosphate [extracellular space] ⇌ H+ [cytosol] + Phosphate [cytosol]. Phosphate reversible transport via symport, no gene assigned.
- H+ [extracellular space] + L-Proline [extracellular space] ⇌ H+ [cytosol] + L-Proline [cytosol]. L proline reversible transport via proton symport, encoded by WP_018179393.1.
- Pyridoxine [extracellular space] ⇌ Pyridoxine [cytosol]. Pyridoxine transport via diffusion, no gene assigned.
- Spermidine [cytosol] + H+ [extracellular space] → H+ [cytosol] + Spermidine [extracellular space]. Spermidine transport out via proton antiport, encoded by WP_018177930.1.
- H+ [extracellular space] + Xanthosine [extracellular space] ⇌ H+ [cytosol] + Xanthosine [cytosol]. Xanthosine transport in via proton symport, no gene assigned.
- Ornithine [extracellular space] ⇌ Ornithine [cytosol]. Ornithine transport via diffusion, encoded by WP_018178556.1.
- Ornithine [cytosol] + Putrescine [extracellular space] ⇌ Putrescine [cytosol] + Ornithine [extracellular space]. Putrescine/ornithine antiporter, encoded by WP_018178451.1.

Genes: WP_018180997.1, WP_018178556.1, WP_018177422.1, WP_018178822.1, WP_018178403.1, WP_018177661.1, WP_018177662.1, WP_018177663.1, WP_018177666.1, WP_018177910.1, WP_018178880.1, WP_026303637.1, WP_018179393.1, WP_018178451.1, WP_018177930.1